Disease: Hyperemesis Gravidarum
Species: Mus musculus
Database: Rat Genome Database disease ontology annotations
Description: Intractable VOMITING that develops in early PREGNANCY and persists. This can lead to DEHYDRATION and WEIGHT LOSS.
Identifier: DOID:9007105
Synonyms: Pernicious Vomiting of Pregnancy; Pregnancy Pernicious Vomiting
Parent terms: is a Morning Sickness
Evidence codes: ISO sequence orthology

Genes annotated directly (10):
- Mrtfb (myocardin related transcription factor B): ISO from ClinVar PMID:25741868
- Psmb9 (proteasome (prosome, macropain) subunit, beta type 9 (large multifunctional peptidase 2)): ISO from ClinVar PMID:25741868
- Ccdc39 (coiled-coil domain containing 39): ISO from ClinVar PMID:16199547
- Ugp2 (UDP-glucose pyrophosphorylase 2): ISO from ClinVar PMID:25741868
- Pus7 (pseudouridylate synthase 7): ISO from ClinVar PMID:25741868
- Hexb (hexosaminidase B): ISO from ClinVar PMID:25741868
- Selenon (selenoprotein N): ISO from ClinVar PMID:12192640
- Col1a1 (collagen, type I, alpha 1): ISO from ClinVar PMID:12362985
- Mvk (mevalonate kinase): ISO from ClinVar PMID:10369261
- Gdf15 (growth differentiation factor 15): ISO from ClinVar | susceptibility, ISO from OMIM
